# Cell cycle organisation > mitosis and meiosis > meiotic recombination > meiotic crossover > RTR Holliday junction dissolution complex

Organism: Helianthus annuus
Source: MapMan bin assignment (PLAZA 5.0)

Cell cycle organisation > mitosis and meiosis > meiotic recombination > meiotic crossover > RTR Holliday junction dissolution complex > helicase component RecQ4A (2):
- HanXRQChr03g0065231
- HanXRQChr10g0298131

Cell cycle organisation > mitosis and meiosis > meiotic recombination > meiotic crossover > RTR Holliday junction dissolution complex > topoisomerase component TOP3-alpha (1):
- HanXRQChr01g0016921

Cell cycle organisation > mitosis and meiosis > meiotic recombination > meiotic crossover > RTR Holliday junction dissolution complex > non-catalytic component RMI1 (1):
HanXRQChr09g0273461

Cell cycle organisation > mitosis and meiosis > meiotic recombination > meiotic crossover > RTR Holliday junction dissolution complex > non-catalytic accessory component RMI2 (1):
- HanXRQChr11g0345871

Identifier: 13.3.5.5.3
Parent bin: Cell cycle organisation > mitosis and meiosis > meiotic recombination > meiotic crossover
Child terms with annotated genes: Cell cycle organisation > mitosis and meiosis > meiotic recombination > meiotic crossover > RTR Holliday junction dissolution complex > helicase component RecQ4A (2); Cell cycle organisation > mitosis and meiosis > meiotic recombination > meiotic crossover > RTR Holliday junction dissolution complex > topoisomerase component TOP3-alpha (1); Cell cycle organisation > mitosis and meiosis > meiotic recombination > meiotic crossover > RTR Holliday junction dissolution complex > non-catalytic component RMI1 (1); Cell cycle organisation > mitosis and meiosis > meiotic recombination > meiotic crossover > RTR Holliday junction dissolution complex > non-catalytic accessory component RMI2 (1)
